Organism: Arthrobacter alpinus. Proteins placed by automatic annotation (unreviewed entries).

Sub-pathway: L-valine from pyruvate
Step 1 of 4: acetolactate synthase (EC 2.2.1.6). Genes: AOC05_09735 (A0A0M4QYS5), AOC05_09730 (A0A0M4RPR0)
  2 pyruvate + H(+) = (2S)-2-acetolactate + CO2 [RHEA:25249]
Step 2 of 4: ketol-acid reductoisomerase (NADP(+)) (EC 1.1.1.86); ketol-acid reductoisomerase [NAD(P)(+)] (EC 1.1.1.383). Genes: ilvC (AOC05_09725, A0A0M3UG60)
  (2R)-2,3-dihydroxy-3-methylbutanoate + NADP(+) = (2S)-2-acetolactate + NADPH + H(+) [RHEA:22068]
  (2R,3R)-2,3-dihydroxy-3-methylpentanoate + NADP(+) = (S)-2-ethyl-2-hydroxy-3-oxobutanoate + NADPH + H(+) [RHEA:13493]
Step 3 of 4: dihydroxy-acid dehydratase (EC 4.2.1.9). Genes: ilvD (AOC05_09740, A0A0M4QQ87)
  (2R)-2,3-dihydroxy-3-methylbutanoate = 3-methyl-2-oxobutanoate + H2O [RHEA:24809]
  (2R,3R)-2,3-dihydroxy-3-methylpentanoate = (S)-3-methyl-2-oxopentanoate + H2O [RHEA:27694]
Step 3 of 4: dihydroxy-acid dehydratase (EC 4.2.1.9). Genes: ilvD (AOC05_17015, A0A0M4QYU3)
  (2R,3R)-2,3-dihydroxy-3-methylpentanoate = (S)-3-methyl-2-oxopentanoate + H2O [RHEA:27694]
  (2R)-2,3-dihydroxy-3-methylbutanoate = 3-methyl-2-oxobutanoate + H2O [RHEA:24809]
Step 4 of 4: branched-chain-amino-acid transaminase (EC 2.6.1.42). Genes: AOC05_09605 (A0A0M3UGC3)
  L-valine + 2-oxoglutarate = 3-methyl-2-oxobutanoate + L-glutamate [RHEA:24813]
  L-isoleucine + 2-oxoglutarate = (S)-3-methyl-2-oxopentanoate + L-glutamate [RHEA:24801]
  L-leucine + 2-oxoglutarate = 4-methyl-2-oxopentanoate + L-glutamate [RHEA:18321]

Pathway: L-valine biosynthesis (amino-acid biosynthesis) in Arthrobacter alpinus.
